Heme A biosynthesis in Falsirhodobacter algicola

Class: Porphyrin-containing compound metabolism. Proteins placed by automatic annotation (unreviewed entries).

Sub-pathway: heme A from heme O
Step 1 of 1: heme a synthase (EC 1.17.99.9). Genes: ctaA (GR316_11990, A0A8J8MVA6)
  Fe(II)-heme o + 2 A + H2O = Fe(II)-heme a + 2 AH2 [RHEA:63388]
